Pathway: O-Antigen repeat unit biosynthesis - Yinghuangia sp. ASG 101
KEGG pathway yia00542
Organism: Yinghuangia sp. ASG 101 (Prokaryotes > Bacteria > Actinomycetota > Yinghuangia)
The steps and any description are KEGG's general ones. This genome's genes are matched to them by orthology.
Class: Metabolism > Glycan biosynthesis and metabolism

Genes:
LO772_12115: undecaprenyl\/decaprenyl-phosphate alpha-N-acetylglucosaminyl 1-phosphate transferase [K02851; EC 2.7.8.33, 2.7.8.35]
